One subsystem of Gut microbiome atlas model msp_0552, a genome-scale metabolic model of unclassified Oscillospiraceae (metagenomic species pangenome msp_0552): 14 reactions.
The model file names no subsystems; reactions are grouped by the subsystem or pathway that their identifiers have in BiGG, VMH, KEGG or MetaCyc, so a group may be only a fragment of its pathway.

1. UDPglucose 4-epimerase, EC 5.1.3.2
   UDP-glucose ⇌ UDP-galactose  (cytosol)

2. UDP-D-galactopyranose furanomutase, EC 5.4.99.9
   UDP-galactose ⇌ UDP-D-galacto-1,4-furanose  (cytosol)

3. UDPglucose:alpha-D-galactose-1-phosphate uridylyltransferase, EC 2.7.7.12
   UDP-glucose + D-Galactose 1-phosphate ⇌ UDP-galactose + Glucose-1-phosphate  (cytosol)

4. Galactosylglycerol galactohydrolase, EC 3.2.1.22
   H2O + Galactosylglycerol → Glycerol + Galactose  (cytosol)

5. ATP:D-galactose 1-phosphotransferase, EC 2.7.1.6
   ATP + Galactose → ADP + D-Galactose 1-phosphate  (cytosol)

6. 1-alpha-D-Galactosyl-myo-inositol galactohydrolase, EC 3.2.1.22
   H2O + Galactinol → Galactose + L-Inositol  (cytosol)

7. Epimelibiose galactohydrolase, EC 3.2.1.22
   H2O + Epimelibiose → Galactose + D-Mannose  (cytosol)

8. Melibiitol galactohydrolase, EC 3.2.1.22
   H2O + Melibiitol → Galactose + Sorbitol  (cytosol)

9. ATP:D-tagatose-6-phosphate 1-phosphotransferase, EC 2.7.1.11, 2.7.1.144, 2.7.1.145, 2.7.1.56
   ATP + D-Tagatose 6-phosphate → ADP + D-Tagatose 1,6-biphosphate  (cytosol)

10. a-galactosidase (stachyose), EC 3.2.1.22
   H2O + Stachyose → Galactose + Melitose  (cytosol)

11. Raffinose galactohydrolase, EC 3.2.1.22
   H2O + Melitose → Sucrose + Galactose  (cytosol)

12. alpha-D-Glucoside glucohydrolase, EC 3.2.1.20, 3.2.1.26, 3.2.1.48
   H2O + Sucrose → D-Glucose + D-Fructose  (cytosol)

13. rxn03838, EC 3.2.1.22
   H2O + Manninotriose → Galactose + Melibiose  (cytosol)

14. alpha-D-Glucoside glucohydrolase, EC 3.2.1.20, 3.2.1.22
   H2O + Melibiose → D-Glucose + Galactose  (cytosol)

Subsystem: Galactose metabolism